UDP-N-acetyl-alpha-D-glucosamine biosynthesis in Marinomonas mediterranea MMB-1

Class: Nucleotide-sugar biosynthesis. Proteins placed by automatic annotation (unreviewed entries).

Sub-pathway: UDP-N-acetyl-alpha-D-glucosamine from N-acetyl-alpha-D-glucosamine 1-phosphate
Step 1 of 1: UDP-N-acetylglucosamine diphosphorylase (EC 2.7.7.23); glucosamine-1-phosphate N-acetyltransferase (EC 2.3.1.157). Genes: glmU (Marme_0609, F2K153)
  N-acetyl-alpha-D-glucosamine 1-phosphate + UTP + H(+) = UDP-N-acetyl-alpha-D-glucosamine + diphosphate [RHEA:13509]
  alpha-D-glucosamine 1-phosphate + acetyl-CoA = N-acetyl-alpha-D-glucosamine 1-phosphate + CoA + H(+) [RHEA:13725]
